L-cysteine biosynthesis in Pelodiscus sinensis

Class: Amino-acid biosynthesis. Proteins placed by automatic annotation (unreviewed entries).

Sub-pathway: L-cysteine from L-homocysteine and L-serine
Step 1 of 2: cystathionine beta-synthase (EC 4.2.1.22). Genes: ENSPSIG00000018134.1 (K7GJM6), ENSPSIG00000018147.1 (K7GJP4)
  L-homocysteine + L-serine = L,L-cystathionine + H2O [RHEA:10112]
Step 2 of 2: cystathionine gamma-lyase (EC 4.4.1.1); homocysteine desulfhydrase (EC 4.4.1.2). Genes: ENSPSIG00000013094.1 (K7G3F5)
  L,L-cystathionine + H2O = 2-oxobutanoate + L-cysteine + NH4(+) [RHEA:14005]
  L-homocysteine + H2O = 2-oxobutanoate + hydrogen sulfide + NH4(+) + H(+) [RHEA:14501]
  L-cysteine + H2O = hydrogen sulfide + pyruvate + NH4(+) + H(+) [RHEA:24931]
  L-homoserine = 2-oxobutanoate + NH4(+) [RHEA:24923]
  L-selenocystathionine + H2O = L-selenocysteine + 2-oxobutanoate + NH4(+) [RHEA:31151]
Step 2 of 2: cystathionine gamma-lyase (EC 4.4.1.1); homocysteine desulfhydrase (EC 4.4.1.2). Genes: ENSPSIG00000013094.1 (K7G3C9)
  L,L-cystathionine + H2O = 2-oxobutanoate + L-cysteine + NH4(+) [RHEA:14005]
  L-cysteine + H2O = hydrogen sulfide + pyruvate + NH4(+) + H(+) [RHEA:24931]
  L-homocysteine + H2O = 2-oxobutanoate + hydrogen sulfide + NH4(+) + H(+) [RHEA:14501]
  L-homoserine = 2-oxobutanoate + NH4(+) [RHEA:24923]
  L-selenocystathionine + H2O = L-selenocysteine + 2-oxobutanoate + NH4(+) [RHEA:31151]
